Organism: Chenopodium quinoa
Source: MapMan bin assignment (MapMan store resource 546)

Genes assigned to this bin (3):
- aur62011223-ra
- aur62024833-ra
- aur62032384-ra

MapMan bin: Protein translocation > chloroplast > inner envelope TIC translocation system > TOC-TIC interconnecting protein (Tic236)
Identifier: 23.1.3.7
Parent bin: Protein translocation > chloroplast > inner envelope TIC translocation system
